Glycosylphosphatidylinositol-anchor biosynthesis in Micromonas commoda

Class: Glycolipid biosynthesis. Proteins placed by automatic annotation (unreviewed entries).

Other members. Genes: MICPUN_107925 (C1E1V4), MICPUN_76326 (C1E2B0), MICPUN_58313 (C1E5H1), MICPUN_59623 (C1E968), MICPUN_75949 (C1EA34), MICPUN_101594 (C1EB01), MICPUN_60372 (C1EBB5), MICPUN_98290 (C1EGH0), PIGO (MICPUN_113927, C1FD97), MICPUN_113420 (C1FDP9), MICPUN_84585 (C1FFW8)
